Organism: Chryseobacterium nematophagum. Proteins placed by automatic annotation (unreviewed entries).

Other members. Genes: D1632_09040 (A0A3M7LCH7)

Pathway: dimethylallyl diphosphate biosynthesis (isoprenoid biosynthesis) in Chryseobacterium nematophagum.
